A KEGG organism pathway
Organism: Paraburkholderia ginsengisoli (Prokaryotes > Bacteria > Betaproteobacteria > Paraburkholderia)
Projected from a reference pathway through KEGG orthologs, so not all of it need apply to this organism.

Reaction sequence 1 (genes listed for only part of it):
1) Pyruvate => (R)-2-Methylmalate. Reaction R07399. No gene is listed for this step.
2) (R)-2-Methylmalate <=> 2-Methylmaleate. (R)-2-Methylmalate <=> 2-Methylmaleate + H2O (R03896, EC 4.2.1.35). Catalysed by 3-isopropylmalate/(R)-2-methylmalate dehydratase large subunit: leuC (I6I06_17245), leuC (I6I06_22340), I6I06_24740; 3-isopropylmalate/(R)-2-methylmalate dehydratase small subunit: leuD (I6I06_17255), leuD (I6I06_22345).
3) 2-Methylmaleate <=> D-erythro-3-Methylmalate. 2-Methylmaleate + H2O <=> D-erythro-3-Methylmalate (R03898, EC 4.2.1.35). Catalysed by 3-isopropylmalate/(R)-2-methylmalate dehydratase large subunit: leuC, I6I06_24740; 3-isopropylmalate/(R)-2-methylmalate dehydratase small subunit: leuD.
4) D-erythro-3-Methylmalate <=> 2-Oxobutanoate. 2-Oxobutanoate + CO2 + NADH + H+ <=> D-erythro-3-Methylmalate + NAD+ (R00994, EC 1.1.1.85). Catalysed by 3-isopropylmalate dehydrogenase: leuB (I6I06_17260).

Further reactions:
  Pyruvate => Parapyruvate. Parapyruvate <=> 2 Pyruvate (R00008, EC 4.1.3.17). Catalysed by 4-hydroxy-4-methyl-2-oxoglutarate aldolase: ligK (I6I06_18635).
  Pyruvate => (S)-2-Acetolactate. (S)-2-Acetolactate + CO2 <=> 2 Pyruvate (R00226, EC 2.2.1.6). Catalysed by acetolactate synthase I/II/III large subunit: I6I06_06855, I6I06_07230, I6I06_11820, I6I06_27845; acetolactate synthase I/III small subunit: ilvN (I6I06_06850).
  Itaconate <=> Itaconyl-CoA. ATP + Itaconate + CoA <=> ADP + Orthophosphate + Itaconyl-CoA (R02404, EC 6.2.1.5). Catalysed by succinyl-CoA synthetase alpha subunit: sucD (I6I06_14935); succinyl-CoA synthetase beta subunit: sucC (I6I06_14930).
  Itaconyl-CoA <=> Itaconate. Succinyl-CoA + Itaconate <=> Succinate + Itaconyl-CoA (R02407, EC 2.8.3.-). Catalysed by itaconate CoA-transferase: I6I06_17980.
  (S)-2-Methylmalate <=> (3S)-Citramalyl-CoA. Succinyl-CoA + (S)-2-Methylmalate <=> Succinate + (3S)-Citramalyl-CoA (R03154, EC 2.8.3.22). Catalysed by itaconate CoA-transferase: I6I06_17980.

The pathway described above: C5-Branched dibasic acid metabolism - Paraburkholderia ginsengisoli
KEGG pathway pgis00660
Class: Metabolism > Carbohydrate metabolism
